Fructose and mannose metabolism - Roseimicrobium sp. ORNL1
KEGG pathway roo00051
Organism: Roseimicrobium sp. ORNL1 (Prokaryotes > Bacteria > Verrucomicrobiota > Roseimicrobium)
The steps and any description are KEGG's general ones. This genome's genes are matched to them by orthology.
Class: Metabolism > Carbohydrate metabolism

## GDP-L-Fuc biosynthesis, GDP-Man => GDP-L-Fuc (module M01016, complete in this genome)
Step 1: GDP-mannose => GDP-4-dehydro-6-deoxy-D-mannose. GDP-mannose <=> GDP-4-dehydro-6-deoxy-D-mannose + H2O (R00888, EC 4.2.1.47). Catalysed by GDPmannose 4,6-dehydratase: G5S37_15965, gmd (G5S37_15970), gmd (G5S37_19865).
Step 2: GDP-4-dehydro-6-deoxy-D-mannose => GDP-L-fucose. GDP-L-fucose + NADP+ <=> GDP-4-dehydro-6-deoxy-D-mannose + NADPH + H+ (R05692, EC 1.1.1.271). Catalysed by GDP-L-fucose synthase: G5S37_30640.

## GDP-Man biosynthesis, Fru-6P => GDP-Man (module M01000, partly present)
Step 1: D-Fructose 6-phosphate <=> D-Mannose 6-phosphate. D-Mannose 6-phosphate <=> D-Fructose 6-phosphate (R00772, EC 5.3.1.8). Catalysed by mannose-6-phosphate isomerase: G5S37_06750.
Step 2: D-Mannose 6-phosphate <=> D-Mannose 1-phosphate. Reaction R01818. No gene is listed for this step.
Step 3: D-Mannose 1-phosphate => GDP-mannose. GTP + D-Mannose 1-phosphate <=> Diphosphate + GDP-mannose (R00885, EC 2.7.7.13). Catalysed by mannose-1-phosphate guanylyltransferase: G5S37_26500; mannose-1-phosphate guanylyltransferase: G5S37_28395.

## Further reactions
  D-Fructose => D-Fructose 6-phosphate. ATP + D-Fructose <=> ADP + D-Fructose 6-phosphate (R00760, EC 2.7.1.4). Catalysed by fructokinase: G5S37_03650.
  D-Fructose 6-phosphate => D-Fructose 1,6-bisphosphate. ATP + D-Fructose 6-phosphate <=> ADP + D-Fructose 1,6-bisphosphate (R00756, EC 2.7.1.11). Catalysed by 6-phosphofructokinase 1: G5S37_16400, G5S37_12600; ATP-dependent phosphofructokinase / diphosphate-dependent phosphofructokinase: G5S37_21855.
  D-Fructose 1,6-bisphosphate => D-Fructose 6-phosphate. D-Fructose 1,6-bisphosphate + H2O <=> D-Fructose 6-phosphate + Orthophosphate (R00762, EC 3.1.3.11). Catalysed by fructose-1,6-bisphosphatase II: glpX (G5S37_06960).
  D-Fructose 6-phosphate <=> D-Fructose 1,6-bisphosphate. Diphosphate + D-Fructose 6-phosphate <=> Orthophosphate + D-Fructose 1,6-bisphosphate (R00764, EC 2.7.1.90). Catalysed by ATP-dependent phosphofructokinase / diphosphate-dependent phosphofructokinase: G5S37_21855.
  D-Fructose 1,6-bisphosphate <=> D-Glyceraldehyde 3-phosphate. D-Fructose 1,6-bisphosphate <=> Glycerone phosphate + D-Glyceraldehyde 3-phosphate (R01068, EC 4.1.2.13). Catalysed by fructose-bisphosphate aldolase, class II: fbaA (G5S37_21425); fructose-bisphosphate aldolase, class I: G5S37_05715, G5S37_21620.
  D-Glyceraldehyde 3-phosphate <=> Glycerone phosphate (R01015, EC 5.3.1.1). Catalysed by triosephosphate isomerase (TIM): G5S37_20380.
  D-Fructose 1-phosphate <=> Glycerone phosphate + D-Glyceraldehyde (R02568, EC 4.1.2.13). Catalysed by fructose-bisphosphate aldolase, class II: fbaA; fructose-bisphosphate aldolase, class I: G5S37_05715, G5S37_21620.
  D-Fructose 1-phosphate => D-Fructose 1,6-bisphosphate. ATP + D-Fructose 1-phosphate <=> ADP + D-Fructose 1,6-bisphosphate (R13203, EC 2.7.1.56). Catalysed by 1-phosphofructokinase: pfkB (G5S37_26765).
  D-Fructose => D-Fructose 1-phosphate. Protein N(pi)-phospho-L-histidine + D-Fructose <=> Protein histidine + D-Fructose 1-phosphate (R03232, EC 2.7.1.202). Catalysed by fructose PTS system EIIBC or EIIC component: G5S37_26775.
  GDP-mannose => GDP-D-mannuronate. GDP-mannose + H2O + 2 NAD+ <=> GDP-D-mannuronate + 2 NADH + 2 H+ (R00880, EC 1.1.1.132). Catalysed by GDP-mannose 6-dehydrogenase: G5S37_25645.
  (Alginate)n <=> Oligouronide with 4-deoxy-alpha-L-erythro-hex-4-enopyranuronosyl group (R03706, EC 4.2.2.3). Catalysed by poly(beta-D-mannuronate) lyase: G5S37_13955.
  2-Dehydro-3-deoxy-L-rhamnonate => 2,4-Diketo-3-deoxy-L-fuconate. 2-Dehydro-3-deoxy-L-rhamnonate + NAD+ <=> 2,4-Diketo-3-deoxy-L-fuconate + NADH + H+ (R11339, EC 1.1.1.401). Catalysed by 2-dehydro-3-deoxy-L-rhamnonate dehydrogenase (NAD+): G5S37_23950.
  D-Sorbitol <=> D-Fructose. D-Sorbitol + NAD+ <=> D-Fructose + NADH + H+ (R00875, EC 1.1.1.14). Catalysed by L-iditol 2-dehydrogenase: G5S37_26435, G5S37_04780.
  alpha-D-Glucose <=> D-Fructose (R00878, EC 5.3.1.5). Catalysed by xylose isomerase: xylA (G5S37_19145), G5S37_13545.
  D-Allose 6-phosphate <=> D-Allulose 6-phosphate (R09030, EC 5.3.1.6). Catalysed by ribose 5-phosphate isomerase B: rpiB (G5S37_30620).
  L-Fucono-1,5-lactone => L-Fuconate. L-Fucono-1,5-lactone + H2O <=> L-Fuconate (R10689, EC 3.1.1.120). Catalysed by L-fucono-1,5-lactonase: G5S37_22860.
  D-Mannitol 1-phosphate <=> Mannitol. D-Mannitol 1-phosphate + H2O <=> Mannitol + Orthophosphate (R02167, EC 3.1.3.22). Catalysed by mannitol-1-/sugar-/sorbitol-6-phosphatase: G5S37_15140.

## Modules complete in this genome
  GDP-L-Fuc biosynthesis, GDP-Man => GDP-L-Fuc (M01016)
